Solute transport > primary active transport > VHP PPase family > proton-translocating pyrophosphatase (VHP2)
Schrenkiella parvula, MapMan bin assignment (PLAZA 5.0)

Identifier: 24.1.4.2
Parent bin: Solute transport > primary active transport > VHP PPase family

Genes assigned to this bin (1):
- Sp5g33950
